Lysine biosynthesis in Arenibacter algicola SMS7
Subsystem of EMBL GEMs Arenibacter algicola SMS7, a genome-scale metabolic model of Arenibacter algicola SMS7. It holds 4 reactions and 3 genes.
The model file names no subsystems; reactions are grouped by the subsystem or pathway that their identifiers have in BiGG, VMH, KEGG or MetaCyc, so a group may be only a fragment of its pathway.

- 2,3-Dihydrodipicolinate + H+ + NADH ⇌ NAD+ + 2,3,4,5-Tetrahydrodipicolinate in the cytosol. Dihydrodipicolinate reductase (NADH) reversible (EC 1.3.1.26), encoded by WP_031442826.1.
- Acetyl-CoA + H2O + 2,3,4,5-Tetrahydrodipicolinate → CoA + N-Acetyl-L-2-amino-6-oxopimelate in the cytosol. L-2,3,4,5-tetrahydrodipicolinate N2-acetyltransferase (EC 2.3.1.89), encoded by WP_093979090.1.
- L-Glutamate + N-Acetyl-L-2-amino-6-oxopimelate ⇌ 2-Oxoglutarate + N6-Acetyl-LL-2,6-diaminoheptanedioate in the cytosol. E N-acetyl-L,L-diaminopimelate aminotransferase (EC 2.6.1.-), encoded by WP_093980337.1.
- H2O + N6-Acetyl-LL-2,6-diaminoheptanedioate ⇌ LL-2,6-Diaminoheptanedioate + Acetate in the cytosol. N-acetyl-L,L-diaminopimelate deacetylase (EC 3.5.1.47), no gene assigned.